Organism: Pontiella desulfatans. Proteins placed by automatic annotation (unreviewed entries).

Other members. Genes: punA (PDESU_04120, A0A6C2U6I1)

Pathway: purine nucleoside salvage (purine metabolism) in Pontiella desulfatans.
